Organism: Neobacillus piezotolerans. Proteins placed by automatic annotation (unreviewed entries).

Sub-pathway: phenylpyruvate from prephenate
Step 1 of 1: prephenate dehydratase (EC 4.2.1.51). Genes: DRW41_16390 (A0A3D8GN59)
  prephenate + H(+) = 3-phenylpyruvate + CO2 + H2O [RHEA:21648]

Pathway: L-phenylalanine biosynthesis (amino-acid biosynthesis) in Neobacillus piezotolerans.
